# Fructose and mannose metabolism - Vibrio antiquarius
KEGG pathway vex00051
Organism: Vibrio antiquarius (Prokaryotes > Bacteria > other Gammaproteobacteria > Vibrio)
Projected from a reference pathway through KEGG orthologs, so not all of it need apply to this organism.
Class: Metabolism > Carbohydrate metabolism

GDP-Man biosynthesis, Fru-6P => GDP-Man (module M01000, partly present):
Step 1: D-Fructose 6-phosphate <=> D-Mannose 6-phosphate. D-Mannose 6-phosphate <=> D-Fructose 6-phosphate (R00772, EC 5.3.1.8). Catalysed by mannose-6-phosphate isomerase: VEA_001304, VEA_000088.
Step 2: D-Mannose 6-phosphate <=> D-Mannose 1-phosphate (R01818, EC 5.4.2.8). Catalysed by phosphomannomutase: VEA_001444.
Step 3: D-Mannose 1-phosphate => GDP-mannose. Reaction R00885. No gene is listed for this step.

Further reactions:
  D-Fructose => D-Fructose 6-phosphate. ATP + D-Fructose <=> ADP + D-Fructose 6-phosphate (R00760, EC 2.7.1.4). Catalysed by fructokinase: VEA_000598.
  D-Fructose 6-phosphate => D-Fructose 1,6-bisphosphate. ATP + D-Fructose 6-phosphate <=> ADP + D-Fructose 1,6-bisphosphate (R00756, EC 2.7.1.11). Catalysed by 6-phosphofructokinase 1: VEA_002222.
  D-Fructose 1,6-bisphosphate => D-Fructose 6-phosphate. D-Fructose 1,6-bisphosphate + H2O <=> D-Fructose 6-phosphate + Orthophosphate (R00762, EC 3.1.3.11). Catalysed by fructose-1,6-bisphosphatase II: VEA_001754; fructose-1,6-bisphosphatase I: VEA_001689.
  D-Fructose 1,6-bisphosphate <=> D-Glyceraldehyde 3-phosphate. D-Fructose 1,6-bisphosphate <=> Glycerone phosphate + D-Glyceraldehyde 3-phosphate (R01068, EC 4.1.2.13). Catalysed by fructose-bisphosphate aldolase, class II: VEA_002473.
  D-Glyceraldehyde 3-phosphate <=> Glycerone phosphate (R01015, EC 5.3.1.1). Catalysed by triosephosphate isomerase (TIM): VEA_001760.
  D-Fructose 1-phosphate <=> Glycerone phosphate + D-Glyceraldehyde (R02568, EC 4.1.2.13). Catalysed by fructose-bisphosphate aldolase, class II: VEA_002473.
  D-Fructose 1-phosphate => D-Fructose 1,6-bisphosphate. ATP + D-Fructose 1-phosphate <=> ADP + D-Fructose 1,6-bisphosphate (R13203, EC 2.7.1.56). Catalysed by 1-phosphofructokinase: VEA_000223.
  D-Fructose => D-Fructose 1-phosphate. Protein N(pi)-phospho-L-histidine + D-Fructose <=> Protein histidine + D-Fructose 1-phosphate (R03232, EC 2.7.1.202). Catalysed by fructose PTS system EIIA component: VEA_000704; fructose PTS system EIIB component: VEA_001308; fructose PTS system EIIBC or EIIC component: VEA_000224.
  Sorbitol 6-phosphate <=> Sorbose 1-phosphate. Sorbitol 6-phosphate + NADP+ <=> Sorbose 1-phosphate + NADPH + H+ (R03234, EC 1.1.1.-). Catalysed by L-sorbose 1-phosphate reductase: VEA_001414.
  D-Mannitol 1-phosphate <=> D-Fructose 6-phosphate. D-Mannitol 1-phosphate + NAD+ <=> D-Fructose 6-phosphate + NADH + H+ (R00758, EC 1.1.1.17). Catalysed by mannitol-1-phosphate 5-dehydrogenase: VEA_001633.
  D-Mannitol 1-phosphate <=> Mannitol. D-Mannitol 1-phosphate + H2O <=> Mannitol + Orthophosphate (R02167, EC 3.1.3.22). Catalysed by mannitol-1-/sugar-/sorbitol-6-/2-deoxyglucose-6-phosphatase: VEA_000391.
  Mannitol => D-Mannitol 1-phosphate. Protein N(pi)-phospho-L-histidine + Mannitol <=> Protein histidine + D-Mannitol 1-phosphate (R02704, EC 2.7.1.197). Catalysed by mannitol PTS system EIIA component: VEA_001412; mannitol PTS system EIICBA or EIICB component: VEA_001413, VEA_001632.
